# ABC transporters - Wolbachia pipientis
KEGG pathway wpp02010
Organism: Wolbachia pipientis (Prokaryotes > Bacteria > Alphaproteobacteria > Wolbachia)
The steps and any description are KEGG's general ones. This genome's genes are matched to them by orthology.
Class: Environmental Information Processing > Membrane transport

Interactions and regulation (reference wiring, genes placed by orthology):
- Key: -> activation, -| inhibition, => induced expression, =| repressed expression, --- binding, -+- dissociation, ..> indirect effect, -/- lost interaction, ... state change.
- Orthophosphate is linked to the complex of DEJ70_03870 [pstB] + DEJ70_06860 [pstA] + pstC + DEJ70_04630 [pstS] (relation type not given)
- Fe3+ is linked to the complex of DEJ70_03695 [afuC] + DEJ70_01205 [afuB] + DEJ70_01985 [afuA] (relation type not given)
- Lipoprotein is linked to the complex of DEJ70_00105 [lolD] + DEJ70_05670 [lolC_E_F] (relation type not given)
- Heme is linked to the complex of ccmA + DEJ70_03540 [ccmB] + DEJ70_06180 [ccmC] (relation type not given)
- Phospholipid is linked to the complex of DEJ70_00395 [mlaF] + DEJ70_00390 [mlaE] + DEJ70_02135 [mlaC] + mlaD (relation type not given)
- Zinc cation is linked to the complex of DEJ70_03115 [znuC] + DEJ70_03435 [znuB] + DEJ70_03120 [znuA] (relation type not given)
- Biotin is linked to DEJ70_07140 [bioY] (relation type not given)
- Biotin is linked to DEJ70_07140 [bioY] (relation type not given)

Genes:
- DEJ70_01985: Fe(3+) ABC transporter substrate-binding protein [K02012]
- DEJ70_01205: iron ABC transporter permease [K02011]
- DEJ70_03695: ABC transporter ATP-binding protein [K02010; EC 7.2.2.7]
- DEJ70_02135: ABC transporter substrate-binding protein [K07323]
- mlaD (DEJ70_06955): outer membrane lipid asymmetry maintenance protein MlaD [K02067]
- DEJ70_00390: ABC transporter permease [K02066]
- DEJ70_00395: ABC transporter ATP-binding protein [K02065]
- DEJ70_04630: phosphate ABC transporter substrate-binding protein [K02040]
- pstC (DEJ70_05275): phosphate ABC transporter permease subunit PstC [K02037]
- DEJ70_06860: DUF3333 domain-containing protein [K02038]
- DEJ70_03870: phosphate ABC transporter ATP-binding protein [K02036; EC 7.3.2.1]
- DEJ70_03120: ABC transporter substrate-binding protein [K09815]
- DEJ70_03435: metal ABC transporter permease [K09816]
- DEJ70_03115: metal ABC transporter ATP-binding protein [K09817; EC 7.2.2.20]
- DEJ70_07140: biotin transporter BioY [K03523]
- DEJ70_05670: lipoprotein-releasing ABC transporter permease subunit [K09808]
- DEJ70_00105: ABC transporter ATP-binding protein [K09810; EC 7.6.2.-]
- DEJ70_06180: ABC transporter permease [K02195]
- DEJ70_03540: transcriptional regulator [K02194]
- ccmA (DEJ70_04715): heme ABC exporter ATP-binding protein CcmA [K02193; EC 7.6.2.5]
- DEJ70_02565: type I secretion system permease/ATPase [K12536]
